Organism: Oropetium thomaeum
Source: MapMan bin assignment (PLAZA 5.0)

Component b (2):
Ot_Un166_gn40495, Ot_Un6_gn41084

Component c1 (3):
Ot_Chr3_gn33553, Ot_Chr9_gn39472, Ot_Un79_g26946

Peptidase component MPP heterodimer (6):
Ot_Chr3_g07364, Ot_Chr3_g10040, Ot_Chr3_g12434, Ot_Chr3_g25763, Ot_Chr4_g00490, Ot_Chr5_g03617

Rieske iron-sulphur component UCR1 (2):
Ot_Chr1_g11292, Ot_Chr6_g08746

Component QCR6 (2):
Ot_Chr1_g11392, Ot_Chr2_g10885

Component QCR7 (2):
Ot_Chr4_gn35018, Ot_Chr7_g27988

Component QCR8 (1):
Ot_Chr2_g17357

Component QCR9 (1):
Ot_Chr1_g19861

Component QCR10 (2):
Ot_Chr5_g05435, Ot_Chr7_g10197

MapMan bin: Cellular respiration > oxidative phosphorylation > cytochrome c reductase complex
Identifier: 2.4.3
Parent bin: Cellular respiration > oxidative phosphorylation
Child terms with annotated genes: Cellular respiration > oxidative phosphorylation > cytochrome c reductase complex > component cytochrome b (2); Cellular respiration > oxidative phosphorylation > cytochrome c reductase complex > component cytochrome c1 (3); Cellular respiration > oxidative phosphorylation > cytochrome c reductase complex > peptidase component MPP heterodimer (6); Cellular respiration > oxidative phosphorylation > cytochrome c reductase complex > Rieske iron-sulphur component UCR1 (2); Cellular respiration > oxidative phosphorylation > cytochrome c reductase complex > component QCR6 (2); Cellular respiration > oxidative phosphorylation > cytochrome c reductase complex > component QCR7 (2); Cellular respiration > oxidative phosphorylation > cytochrome c reductase complex > component QCR8 (1); Cellular respiration > oxidative phosphorylation > cytochrome c reductase complex > component QCR9 (1); Cellular respiration > oxidative phosphorylation > cytochrome c reductase complex > component QCR10 (2)
